5-methoxycarbonylmethyl-2-thiouridine-tRNA biosynthesis in Moelleriella libera RCEF 2490

Class: tRNA modification. Proteins placed by automatic annotation (unreviewed entries).

Member: molybdopterin-synthase adenylyltransferase (EC 2.7.7.80); molybdopterin synthase sulfurtransferase (EC 2.8.1.11). Genes: uba4 (AAL_07170, A0A167XUH2)
  [molybdopterin-synthase sulfur-carrier protein]-C-terminal Gly-Gly + ATP + H(+) = [molybdopterin-synthase sulfur-carrier protein]-C-terminal Gly-Gly-AMP + diphosphate [RHEA:43616]
  [molybdopterin-synthase sulfur-carrier protein]-C-terminal Gly-Gly-AMP + S-sulfanyl-L-cysteinyl-[cysteine desulfurase] + AH2 = [molybdopterin-synthase sulfur-carrier protein]-C-terminal-Gly-aminoethanethioate + L-cysteinyl-[cysteine desulfurase] + A + AMP + 2 H(+) [RHEA:48612]
Member: tRNA carboxymethyluridine synthase (EC 2.3.1.311). Genes: AAL_06115 (A0A167ZCU9)
  uridine(34) in tRNA + acetyl-CoA + S-adenosyl-L-methionine + H2O = 5-(carboxymethyl)uridine(34) in tRNA + 5'-deoxyadenosine + L-methionine + CoA + 2 H(+) [RHEA:61020]
Other members. Genes: AAL_07507 (A0A167XEX7), AAL_07188 (A0A167XV17), AAL_05966 (A0A167ZPC5), AAL_05046 (A0A168B871), NCS6 (AAL_03359, A0A168D612)
